Organism: Chlamydomonas reinhardtii
Source: MapMan bin assignment (PLAZA 5.0)

Genes assigned to this bin (1):
- CHLRE_13g565650v5 (uncharacterized protein)

MapMan bin: Coenzyme metabolism > prenylquinone biosynthesis > solanesyl diphosphate synthase activities > solanesyl diphosphate synthase (SPS1/2)
Identifier: 7.8.2.1
Parent bin: Coenzyme metabolism > prenylquinone biosynthesis > solanesyl diphosphate synthase activities
